Organism: Winogradskyella ouciana. Proteins placed by automatic annotation (unreviewed entries).

Sub-pathway: L-glutamate from L-proline
Step 2 of 2: L-glutamate gamma-semialdehyde dehydrogenase (EC 1.2.1.88). Genes: pruA (F1003_06510, A0A7K1GBB1)
  L-glutamate 5-semialdehyde + NAD(+) + H2O = L-glutamate + NADH + 2 H(+) [RHEA:30235]

Pathway: L-proline degradation into L-glutamate (amino-acid degradation) in Winogradskyella ouciana.
